EMBL GEMs Mesonia phycicola DSM 21425: Valine, leucine, and isoleucine metabolism
Organism: Mesonia phycicola DSM 21425
19 reactions and 14 genes.
The model file names no subsystems; reactions are grouped by the subsystem or pathway that their identifiers have in BiGG, VMH, KEGG or MetaCyc, so a group may be only a fragment of its pathway.

reaction | equation | compartment | EC | gene rule | PMID
3-hydroxyisobutyryl-CoA hydrolase | H2O + (S)-3-Hydroxyisobutyryl-CoA => CoA + H+ + 3-Hydroxy-2-methylpropanoate | cytosol | 3.1.2.4 | - | -
Acetolactate synthase | H+ + 2 Pyruvate => (S)-2-Acetolactate + CO2 | cytosol | 2.2.1.6 | WP_073147737.1 and WP_073147739.1 | -
Ketol-acid reductoisomerase (2,3-dihydroxy-3-methylbutanoate) | (R)-2,3-Dihydroxy-3-methylbutanoate + NADP+ <=> (S)-2-Acetolactate + H+ + NADPH | cytosol | 1.1.1.86 | - | -
Acyl CoA dehydrogenase  isobutyryl CoA | O2 + 2 Isobutyryl-CoA => 2 H2O + 2 2-Methylprop-2-enoyl-CoA | cytosol | 1.3.99.2 | WP_073148636.1 or WP_073152424.1 | -
Dihydroxy-acid dehydratase (2,3-dihydroxy-3-methylbutanoate) | (R)-2,3-Dihydroxy-3-methylbutanoate => 3-Methyl-2-oxobutanoate + H2O | cytosol | 4.2.1.9 | WP_073147735.1 | -
2-isopropylmalate synthase | 3-Methyl-2-oxobutanoate + Acetyl-CoA + H2O => 3-Carboxy-3-hydroxy-4-methylpentanoate + CoA + H+ | cytosol | 2.3.3.13 | WP_073147771.1 | -
2-isopropylmalate hydratase | 2-Isopropylmaleate + H2O <=> 3-Carboxy-3-hydroxy-4-methylpentanoate | cytosol | 4.2.1.33 | WP_073147773.1 or (WP_073147773.1 and WP_073147775.1) | -
Valine dehydrogenase | H2O + NAD+ + L-Valine <=> 3-Methyl-2-oxobutanoate + H+ + NADH + Ammonium | cytosol | 1.4.1.23, 1.4.1.9 | WP_073147507.1 | -
Valine transaminase | 2-Oxoglutarate + L-Valine <=> 3-Methyl-2-oxobutanoate + L-Glutamate | cytosol | 2.6.1.6 | WP_073147695.1 or WP_073149673.1 | -
Isoleucine transaminase | 2-Oxoglutarate + L-Isoleucine <=> (S)-3-Methyl-2-oxopentanoate + L-Glutamate | cytosol | 2.6.1.42 | WP_073147695.1 or WP_073149673.1 | -
Leucine transaminase | 2-Oxoglutarate + L-Leucine <=> 4-Methyl-2-oxopentanoate + L-Glutamate | cytosol | 2.6.1.67 | WP_073147695.1 or WP_073149673.1 | -
L leucine dehydrogenase | H2O + L-Leucine + NAD+ <=> 4-Methyl-2-oxopentanoate + H+ + NADH + Ammonium | cytosol | 1.4.1.9 | WP_073147507.1 | -
3-isopropylmalate dehydrogenase | 3-Carboxy-2-hydroxy-4-methylpentanoate + NAD+ => 3-Carboxy-4-methyl-2-oxopentanoate + H+ + NADH | cytosol | 1.1.1.85 | WP_073147777.1 | -
2-Oxo-4-methyl-3-carboxypentanoate decarboxylation | 3-Carboxy-4-methyl-2-oxopentanoate + H+ => 4-Methyl-2-oxopentanoate + CO2 | cytosol | 1.1.1.85 | none (spontaneous) | -
3-isopropylmalate dehydratase | 3-Carboxy-2-hydroxy-4-methylpentanoate <=> 2-Isopropylmaleate + H2O | cytosol | 4.2.1.33 | WP_073147773.1 or (WP_073147773.1 and WP_073147775.1) | -
L-threonine deaminase | L-Threonine => 2-Oxobutanoate + Ammonium | cytosol | 4.3.1.19 | WP_073147743.1 or WP_073148329.1 | -
2-aceto-2-hydroxybutanoate synthase | 2-Oxobutanoate + H+ + Pyruvate => (S)-2-Aceto-2-hydroxybutanoate + CO2 | cytosol | 2.2.1.6 | WP_073147737.1 and WP_073147739.1 | -
Ketol-acid reductoisomerase (2-Acetolactate) | (S)-2-Aceto-2-hydroxybutanoate + H+ + NADPH <=> (R)-2,3-Dihydroxy-3-methylpentanoate + NADP+ | cytosol | 1.1.1.86 | - | -
Dihydroxy-acid dehydratase (2,3-dihydroxy-3-methylpentanoate) | (R)-2,3-Dihydroxy-3-methylpentanoate => (S)-3-Methyl-2-oxopentanoate + H2O | cytosol | 4.2.1.9 | WP_073147735.1 | -

Genes: WP_073147737.1, WP_073147739.1, WP_073148636.1, WP_073152424.1, WP_073147735.1, WP_073147695.1, WP_073149673.1, WP_073147777.1, WP_073147773.1, WP_073147775.1, WP_073147771.1, WP_073147507.1, WP_073147743.1, WP_073148329.1